beta-Lactam resistance - Psychrobacter cryohalolentis
KEGG pathway pcr01501
Organism: Psychrobacter cryohalolentis (Prokaryotes > Bacteria > other Gammaproteobacteria > Psychrobacter)
Projected from a reference pathway through KEGG orthologs, so not all of it need apply to this organism.
Class: Human Diseases > Drug resistance: antimicrobial

The beta-lactam antibiotics are the most widely used group of antibiotics, which exert their effect by interfering with the structural crosslinking of peptidoglycans in bacterial cell walls. Over the past decades, a rapid increase in the number of beta-lactam-resistant clinical isolates is observed. Bacterial resistance to beta-lactam antibiotics can be achieved by any of the following strategies: producing inactivating enzymes called beta-lactamases, altering the beta-lactam targets of penicillin-binding proteins (PBPs), reducing transport of beta-lactams into the periplasmic space via changes in porins, and using the mechanisms for exclusion of beta-lactams by way of efflux pumps. Resistance may result from intrinsic properties of organisms, through gene mutations, and through plasmid- and transposon-specified genes.

Interactions and regulation (reference wiring, genes placed by orthology)
  Pcryo_1775 [ampC] inhibits beta-Lactam antibiotics.
  beta-Lactam antibiotics inhibits Pcryo_2174 [mrcA], Pcryo_1745 [mrdA], Pcryo_2378 [ftsI] and the complex of Pcryo_1758 [acrB] + Pcryo_1757 [acrA] + Pcryo_1759 [oprM].
  beta-Lactam antibiotics indirectly activates Pcryo_1156 [ampG].
  Pcryo_1156 [ampG] indirectly activates Pcryo_0308 [nagZ].

Genes
  Pcryo_1156: major facilitator superfamily MFS_1 [K08218]
  Pcryo_0308: glycoside hydrolase, family 3-like protein [K01207; EC 3.2.1.52]
  Pcryo_1775: beta-lactamase [K01467; EC 3.5.2.6]
  Pcryo_1757: secretion protein HlyD [K03585]
  Pcryo_1758: Hydrophobe/amphiphile efflux-1 HAE1 [K18138]
  Pcryo_1759: RND efflux system, outer membrane lipoprotein, NodT [K18139]
  Pcryo_2174: Penicillin-binding protein 1A [K05366; EC 2.4.99.28, 3.4.16.4]
  Pcryo_1745: peptidoglycan glycosyltransferase [K05515; EC 3.4.16.4]
  Pcryo_2378: peptidoglycan synthetase FtsI [K03587; EC 3.4.16.4]
